# Citrobacter koseri MPUCK001

Carbohydrate-active enzymes of this genome, by CAZy family (locus or protein name [GenBank protein]).
Taxonomy ID: 545
Lineage: cellular organisms; Bacteria; Pseudomonadati; Pseudomonadota; Gammaproteobacteria; Enterobacterales; Enterobacteriaceae; Citrobacter
Glycoside Hydrolases (GH) in 54 proteins; GlycosylTransferases (GT) in 43 proteins; Carbohydrate Esterases (CE) in 4 proteins; Carbohydrate-Binding Modules (CBM) in 10 proteins

GH1
  MPUCK001_34630 [BCL49645.1]
  MPUCK001_37300 (AscB) [BCL49912.1]
  MPUCK001_39360 [BCL50118.1]
GH2
  MPUCK001_11810 (LacZ) [BCL47363.1]
  MPUCK001_41090 (EbgA) [BCL50291.1]
GH3
  MPUCK001_30960 [BCL49278.1]
  MPUCK001_19630 (NagZ) [BCL48145.1]
GH4
  MPUCK001_20490 [BCL48231.1]
  MPUCK001_00180 [BCL46200.1]
GH8
  MPUCK001_01960 [BCL46378.1]
GH13
  MPUCK001_26620 (AmyA) [BCL48844.1]
  MPUCK001_07190 (TreC) [BCL46901.1]
  MPUCK001_07140 [BCL46896.1]
  MPUCK001_01520 (MalS) [BCL46334.1]
GH18+CBM5+CBM5
  MPUCK001_17480 [BCL47930.1]
GH19
  MPUCK001_36400 [BCL49822.1]
  MPUCK001_17010 [BCL47883.1]
  MPUCK001_26980 [BCL48880.1]
GH19+CBM73
  MPUCK001_17500 [BCL47932.1]
GH23
  MPUCK001_25110 (EmtA) [BCL48693.1]
  MPUCK001_35270 (MltF) [BCL49709.1]
  MPUCK001_39970 (MltC) [BCL50179.1]
  MPUCK001_33260 [BCL49508.1]
  MPUCK001_08310 (SlT) [BCL47013.1]
  MPUCK001_17490 [BCL47931.1]
GH23+CBM50+CBM50
  MPUCK001_10350 (MltD) [BCL47217.1]
GH31
  MPUCK001_44020 [BCL50584.1]
  MPUCK001_16270 [BCL47809.1]
GH32
  MPUCK001_10730 [BCL47255.1]
GH37
  MPUCK001_02090 (TreF) [BCL46391.1]
  MPUCK001_25010 (TreA) [BCL48683.1]
GH38
  MPUCK001_15360 [BCL47718.1]
  MPUCK001_07150 [BCL46897.1]
GH43
  MPUCK001_09430 [BCL47125.1]
GH63
  MPUCK001_41130 [BCL50295.1]
GH73
  MPUCK001_19380 [BCL48120.1]
GH77
  MPUCK001_03070 (MalQ) [BCL46489.1]
GH88
  MPUCK001_15080 [BCL47690.1]
  MPUCK001_40540 [BCL50236.1]
GH102
  MPUCK001_38190 (MltA) [BCL50001.1]
GH103
  MPUCK001_37150 [BCL49897.1]
GH105
  MPUCK001_26020 [BCL48784.1]
GH154
  MPUCK001_40560 [BCL50238.1]
  MPUCK001_15060 (fragment) [BCL47688.1]
GH186
  MPUCK001_19060 (MdoG) [BCL48088.1]
  MPUCK001_22970 (MdoD) [BCL48479.1]
GHnc
  MPUCK001_01530 [BCL46335.1]
  MPUCK001_29210 [BCL49103.1]
  MPUCK001_27930 [BCL48975.1]
  MPUCK001_00280 [BCL46210.1]
  MPUCK001_19530 (YceG) [BCL48135.1]
GT2
  MPUCK001_30400 (WcaE) [BCL49222.1]
  MPUCK001_19070 (MdoH) [BCL48089.1]
  MPUCK001_17260 [BCL47908.1]
  MPUCK001_01940 (BcsA) [BCL46376.1]
  MPUCK001_01140 (fragment) [BCL46296.1]
  MPUCK001_11290 [BCL47311.1]
  MPUCK001_02430 [BCL46425.1]
  MPUCK001_30440 (WcaA) [BCL49226.1]
  MPUCK001_01060 [BCL46288.1]
GT2+GT25
  MPUCK001_11260 [BCL47308.1]
GT4
  MPUCK001_30290 [BCL49211.1]
  MPUCK001_01000 [BCL46282.1]
  MPUCK001_30350 (WcaI) [BCL49217.1]
GT5
  MPUCK001_02990 (GlgA) [BCL46481.1]
GT8
  MPUCK001_01040 (WaaI) [BCL46286.1]
  MPUCK001_01030 (Waaw_2) [BCL46285.1]
  MPUCK001_01020 (Waaw_1) (fragment) [BCL46284.1]
GT9
  MPUCK001_01050 (RfaQ) [BCL46287.1]
  MPUCK001_01080 [BCL46290.1]
  MPUCK001_01090 (WaaF) [BCL46291.1]
GT19
  MPUCK001_10120 (LpxB) [BCL47194.1]
GT20
  MPUCK001_26260 (OtsA) [BCL48808.1]
GT26
  MPUCK001_44640 (WecG) [BCL50646.1]
GT28
  MPUCK001_09230 (MurG) [BCL47105.1]
GT30
  MPUCK001_00990 [BCL46281.1]
GT32
  MPUCK001_17290 [BCL47911.1]
GT35
  MPUCK001_03000 (GlgP) [BCL46482.1]
  MPUCK001_03060 (MalP) [BCL46488.1]
GT41
  MPUCK001_26570 [BCL48839.1]
GT51
  MPUCK001_42230 (MtgA) [BCL50405.1]
  MPUCK001_34950 (PbpC) [BCL49677.1]
  MPUCK001_03250 (MrcA) [BCL46507.1]
  MPUCK001_09810 (MrcB) [BCL47163.1]
GT52
  MPUCK001_00340 (LsT) [BCL46216.1]
GT56
  MPUCK001_44660 (WecF) [BCL50648.1]
GT111
  MPUCK001_30210 [BCL49203.1]
GT119
  MPUCK001_09220 (FtsW) [BCL47104.1]
  MPUCK001_14480 [BCL47630.1]
GT120
  MPUCK001_44650 (WzyE) [BCL50647.1]
GT121
  MPUCK001_01070 (RfaL) [BCL46289.1]
GTnc
  MPUCK001_30420 (WcaC) [BCL49224.1]
  MPUCK001_11280 [BCL47310.1]
CE8
  MPUCK001_15730 (YbhC) [BCL47755.1]
CE9
  MPUCK001_14740 (NagA) [BCL47656.1]
  MPUCK001_41560 [BCL50338.1]
CE11
  MPUCK001_09290 (LpxC) [BCL47111.1]
CBM34+GH13
  MPUCK001_12290 (MalZ) [BCL47411.1]
CBM48+GH13
  MPUCK001_02960 (GlgB) [BCL46478.1]
  MPUCK001_02970 (GlgX) [BCL46479.1]
CBM50
  MPUCK001_36810 (YgaU) [BCL49863.1]
  MPUCK001_37590 (NlpD) [BCL49941.1]
  MPUCK001_39220 [BCL50104.1]
  MPUCK001_25830 [BCL48765.1]